Reactions with no subsystem in Yokenella regensburgei ATCC 43003
Subsystem of AGORA2 Yokenella regensburgei ATCC 43003, a genome-scale metabolic model of Yokenella regensburgei ATCC 43003, version 2.01. It holds 36 reactions and 15 genes.

1. ATP synthase (four protons for one ATP), periplasmatic
   ADP [cytosol] + 4 H+ [periplasm] + phosphate [cytosol] → ATP [cytosol] + H2O [cytosol] + 3 H+ [cytosol]

2. cytochrome oxidase bd (ubiquinol-8: 2 protons), periplasmatic
   2 H+ [cytosol] + 0.5 O2 [cytosol] + Ubiquinol-8 [cytosol] → H2O [cytosol] + 2 H+ [periplasm] + Ubiquinone-8 [cytosol]

3. formate dehydrogenase (quinone-8: 2 protons), periplasmatic
   Formate [cytosol] + 3 H+ [cytosol] + Ubiquinone-8 [cytosol] → CO2 [cytosol] + 2 H+ [periplasm] + Ubiquinol-8 [cytosol]

4. FMNH2-dependent monooxygenase, EC 1.14.14.5
   Reduced FMN + Isethionic acid + O2 → FMN + glycolaldehyde + H2O + H+ + Sulfite  (cytosol)
   Genes: g.23117.CDS.2240

5. FMNH2-dependent monooxygenase (methanesulfonate), EC 1.14.14.34, 1.14.14.5, 1.14.14.
   Reduced FMN + methanesulfonate + O2 → formaldehyde + FMN + H2O + H+ + Sulfite  (cytosol)
   Genes: g.23117.CDS.2240

6. FMNH2-dependent monooxygenase (ethanesulfonate)
   ethanesulfonate + Reduced FMN + O2 → Acetaldehyde + FMN + H2O + H+ + Sulfite  (cytosol)
   Genes: g.23117.CDS.2240

7. FMNH2-dependent monooxygenase (butanesulfonate), EC 1.14.14.5
   butanesulfonate + Reduced FMN + O2 → Butanal + FMN + H2O + H+ + Sulfite  (cytosol)
   Genes: g.23117.CDS.2240

8. FMN-dependent monooxygenase (hexanesulfonate)
   Reduced FMN + hexanesulfonate + O2 → FMN + H2O + H+ + hexanal + Sulfite  (cytosol)
   Genes: g.23117.CDS.2240

9. FMNH2-dependent monooxygenase (sulfoacetate)
   Reduced FMN + O2 + sulfoacetate → FMN + glyoxylate + H2O + H+ + Sulfite  (cytosol)
   Genes: g.23117.CDS.2240

10. Fe2 NAD oxidoreductase
   2 Fe2+ + H+ + NAD+ ⇌ 2 Fe3+ + NADH  (cytosol)
   Genes: g.23117.CDS.2474

11. biomass388
   0.0030965 10-Formyltetrahydrofolate + 0.0030965 2-Demethylmenaquinone 8 + 0.0030965 5-Methyltetrahydrofolate + 0.0030965 acyl carrier protein + 0.025011 Peptidoglycan polymer (n subunits) + 0.0030965 Adenosylcobalamin + 0.42793 L-alanine + 0.0030965 S-Adenosyl-L-methionine + 0.2467 L-arginine + 0.20083 L-asparagine + 0.20083 L-aspartate + 40.1102 ATP + 0.0030965 calcium(2+) + 0.0030965 Chloride + 0.010648 cardiolipin (tetraoctadecanoyl, n-C18:0) + 0.010648 cardiolipin (14-methyl-hexadecanoyl, anteiso-C17) + 0.010648 cardiolipin (15-methyl-hexadecanoyl, iso-C17) + 0.0030965 CoA + 0.0030965 Co2+ + 0.025011 core oligosaccharide lipid A + 0.084104 CTP + 0.0030965 Cu2+ + 0.076146 L-cysteine + 0.014475 dATP + 0.017565 dCTP + 0.017565 dGTP + DNA replication + 0.02504 dTDP-L-rhamnose + 0.014475 dTTP + 0.0030965 FAD + 0.0030965 Fe2+ + 0.0030965 Fe3+ + 0.21909 L-glutamine + 0.21909 L-glutamate + 0.50987 Glycine + 0.0030965 Reduced glutathione + 0.13541 GTP + 35.5403 H2O + 0.079264 L-histidine + 0.2418 L-isoleucine + 0.0030965 potassium + 0.02504 KDO(2)-lipid IV(A) with laurate + 0.37539 L-leucine + 0.28544 L-lysine + 0.1278 L-methionine + 0.0030965 magnesium + 0.0030965 Mn2+ + 0.0030965 Menaquinone 8 + 0.0030965 NAD+ + 0.0030965 NADP+ + 0.010648 phosphatidylethanolamine (dioctadecanoyl, n-C18:0) + 0.010648 Phosphatidylethanolamine (14-methyl-hexadecanoyl, anteiso-C17) + 0.010648 Phosphatidylethanolamine (15-methyl-hexadecanoyl, iso-C17) + 0.010648 Phosphatidylglycerol (dioctadecanoyl, n-C18:0) + 0.010648 Phosphatidylglycerol (14-methyl-hexadecanoyl, anteiso-C17) + 0.010648 Phosphatidylglycerol (15-methyl-hexadecanoyl, iso-C17) + 0.15452 L-phenylalanine + 0.0030965 Protoheme + 0.18435 L-proline + Protein biosynthesis + 0.0030965 Putrescine + 0.0030965 Pyridoxal 5-phosphate + 0.0030965 Ubiquinone-8 + 0.0030965 Riboflavin + RNA transcription + 0.17946 L-serine + 0.0030965 Siroheme + 0.0030965 sulfate + 0.0030965 Spermidine + 0.0030965 5,6,7,8-Tetrahydrofolate + 0.0030965 Thiamine diphosphate + 0.21107 L-threonine + 0.047202 L-tryptophan + 0.12068 L-tyrosine + 0.025011 Undecaprenyl diphosphate + 0.090832 UTP + 0.35223 L-valine + 0.0030965 Zinc → 0.025011 Peptidoglycan polymer (n-1 subunits) + 40 ADP + 0.0030965 apoprotein + Produced biomass + 0.0030965 Cobinamide + 0.0030965 5,6-Dimethylbenzimidazole + 40 H+ + 39.9969 phosphate + 0.4846 Diphosphate  (cytosol)

12. flavin reductase (NAD), EC 1.5.1.36, 1.5.1.41
   H+ + NADH + Riboflavin → NAD+ + Reduced riboflavin  (cytosol)
   Genes: g.23117.CDS.1964

13. frdo, EC 1.18.1.2
   Reduced ferredoxin + NADP+ → Oxidized ferredoxin + H+ + NADPH  (cytosol)
   Genes: g.23117.CDS.1226

14. hydrogenase (ubiquinone-8: 2 protons), periplasmatic
   Hydrogen [cytosol] + 2 H+ [cytosol] + Ubiquinone-8 [cytosol] → 2 H+ [periplasm] + Ubiquinol-8 [cytosol]

15. NADH dehydrogenase (ubiquinone-8 ), EC 1.6.5.3
   H+ + NADH + Ubiquinone-8 → NAD+ + Ubiquinol-8  (cytosol)
   Genes: g.23117.CDS.2267 or g.23117.CDS.3558

16. NADH dehydrogenase (ubiquinone-8 & 3.5 protons), periplasmatic
   4.5 H+ [cytosol] + NADH [cytosol] + Ubiquinone-8 [cytosol] → 3.5 H+ [periplasm] + NAD+ [cytosol] + Ubiquinol-8 [cytosol]

17. Nitrate reductase (Ubiquinol-8), periplasmatic
   2 H+ [cytosol] + Nitrate [cytosol] + Ubiquinol-8 [cytosol] → H2O [cytosol] + 2 H+ [periplasm] + Nitrite [cytosol] + Ubiquinone-8 [cytosol]

18. nitrite Reductase (NADH), EC 1.7.1.15
   5 H+ + 3 NADH + Nitrite → 2 H2O + 3 NAD+ + Ammonium  (cytosol)
   Genes: 1002368.3.947_49.peg or 1002368.3.948_52.peg

19. Nitrite reductase (NADP), EC 1.7.1.4
   5 H+ + 3 NADPH + Nitrite → 2 H2O + 3 NADP+ + Ammonium  (cytosol)
   Genes: 1002368.3.947_49.peg or 1002368.3.948_52.peg

20. Cytochrome oxidase, proton pump (Menaquinol), periplasmatic
   4 H+ [cytosol] + Menaquinol 8 [cytosol] + 0.5 O2 [cytosol] → H2O [cytosol] + 4 H+ [periplasm] + Menaquinone 8 [cytosol]

21. Hydrogenase (menaquinone8: 2 protons), periplasmatic
   Hydrogen [cytosol] + 2 H+ [cytosol] + Menaquinone 8 [cytosol] → 2 H+ [periplasm] + Menaquinol 8 [cytosol]

22. cytochrome oxidase bd (menaquinol-8: 2 protons), periplasmatic
   2 H+ [cytosol] + Menaquinol 8 [cytosol] + 0.5 O2 [cytosol] → H2O [cytosol] + 2 H+ [periplasm] + Menaquinone 8 [cytosol]

23. NADH dehydrogenase (menaquinone-8 & 0 protons), EC 1.6.5.3
   H+ + Menaquinone 8 + NADH → Menaquinol 8 + NAD+  (cytosol)
   Genes: g.23117.CDS.2267 or g.23117.CDS.3558

24. Dimethyl sulfoxide reductase (Menaquinol 8), EC 1.8.5.3
   Dimethyl sulfoxide + Menaquinol 8 → Dimethyl sulfide + H2O + Menaquinone 8  (cytosol)
   Genes: (g.23117.CDS.3216 or g.23117.CDS.2700 or g.23117.CDS.3151) and g.23117.CDS.2753 and g.23117.CDS.2835

25. Dimethyl sulfoxide reductase (Menaquinol), periplasmatic
   Dimethyl sulfoxide [periplasm] + Menaquinol 8 [cytosol] → Dimethyl sulfide [periplasm] + H2O [periplasm] + Menaquinone 8 [cytosol]

26. Nitrate reductase (Menaquinol-8), periplasmatic
   2 H+ [cytosol] + Menaquinol 8 [cytosol] + Nitrate [cytosol] → H2O [cytosol] + 2 H+ [periplasm] + Menaquinone 8 [cytosol] + Nitrite [cytosol]

27. Trimethylamine N-oxide reductase (menaquinol 8), EC 1.6.6.9
   H+ + Menaquinol 8 + Trimethylamine N-oxide → H2O + Menaquinone 8 + trimethylamine  (cytosol)
   Genes: (g.23117.CDS.2700 or g.23117.CDS.3151 or g.23117.CDS.3216) and g.23117.CDS.2835 and g.23117.CDS.2753

28. Trimethylamine N-oxide reductase menaquinol 8 (extracellular) irreversible, periplasmatic
   H+ [periplasm] + Menaquinol 8 [cytosol] + Trimethylamine N-oxide [periplasm] → H2O [periplasm] + Menaquinone 8 [cytosol] + trimethylamine [periplasm]

29. Trimethylamine N-oxide reductase demethylmenaquinol 8 (extracellular), periplasmatic
   2-Demethylmenaquinol 8 [cytosol] + H+ [periplasm] + Trimethylamine N-oxide [periplasm] ⇌ 2-Demethylmenaquinone 8 [cytosol] + H2O [periplasm] + trimethylamine [periplasm]

30. Hydrogenase (Demethylmenaquinone-8: 2 protons), EC 1.12.99.6
   2-Demethylmenaquinone 8 + Hydrogen → 2-Demethylmenaquinol 8  (cytosol)
   Genes: g.23117.CDS.3765 and g.23117.CDS.3130

31. Dimethyl sulfoxide reductase (Demethylmenaquinol 8), EC 1.8.5.3
   2-Demethylmenaquinol 8 + Dimethyl sulfoxide → 2-Demethylmenaquinone 8 + Dimethyl sulfide + H2O  (cytosol)
   Genes: (g.23117.CDS.3216 or g.23117.CDS.3151 or g.23117.CDS.2700) and g.23117.CDS.2753 and g.23117.CDS.2835

32. NADH dehydrogenase (demethylmenaquinone-8 & 0 protons), EC 1.6.5.3
   2-Demethylmenaquinone 8 + H+ + NADH → 2-Demethylmenaquinol 8 + NAD+  (cytosol)
   Genes: g.23117.CDS.3558 or g.23117.CDS.2267

33. Dimethyl sulfoxide reductase (2-demethylmenaquinone), periplasmatic
   2-Demethylmenaquinol 8 [cytosol] + Dimethyl sulfoxide [periplasm] → 2-Demethylmenaquinone 8 [cytosol] + Dimethyl sulfide [periplasm] + H2O [periplasm]

34. Trimethylamine N-oxide reductase (demethylmenaquinol 8), EC 1.6.6.9
   2-Demethylmenaquinol 8 + H+ + Trimethylamine N-oxide → 2-Demethylmenaquinone 8 + H2O + trimethylamine  (cytosol)
   Genes: g.23117.CDS.2835 and g.23117.CDS.2753 and (g.23117.CDS.3216 or g.23117.CDS.2700 or g.23117.CDS.3151)

35. Tetrathionate reductase (2-demethylmenaquinone), periplasmatic
   2-Demethylmenaquinol 8 [cytosol] + Tetrathionate [periplasm] → 2-Demethylmenaquinone 8 [cytosol] + 2 H+ [cytosol] + 2 thiosulfate(2-) [periplasm]

36. Tetrathionate reductase (Menaquinol), periplasmatic
   Menaquinol 8 [cytosol] + Tetrathionate [periplasm] → 2 H+ [cytosol] + Menaquinone 8 [cytosol] + 2 thiosulfate(2-) [periplasm]

Genes: g.23117.CDS.3216, g.23117.CDS.2700, g.23117.CDS.3151, g.23117.CDS.2753, g.23117.CDS.2835, g.23117.CDS.2240, g.23117.CDS.2474, g.23117.CDS.1964, g.23117.CDS.1226, g.23117.CDS.3765, g.23117.CDS.3130, g.23117.CDS.2267, g.23117.CDS.3558, 1002368.3.947_49.peg, 1002368.3.948_52.peg